LPS O-antigen biosynthesis in [Mannheimia] succiniciproducens MBEL55E

Class: Bacterial outer membrane biogenesis. Proteins placed by automatic annotation (unreviewed entries).

Member: UDP-N-acetylglucosamine--undecaprenyl-phosphate N-acetylglucosaminephosphotransferase (EC 2.7.8.33). Genes: rfe (MS0911, Q65U42)
  di-trans,octa-cis-undecaprenyl phosphate + UDP-N-acetyl-alpha-D-glucosamine = N-acetyl-alpha-D-glucosaminyl-di-trans,octa-cis-undecaprenyl diphosphate + UMP [RHEA:28090]
